Organism: Pseudomonas taeanensis MS-3. Proteins placed by automatic annotation (unreviewed entries).

Other members. Genes: TMS3_0113490 (A0A0A1YLC5)

Pathway: nitrate reduction (assimilation) (nitrogen metabolism) in Pseudomonas taeanensis MS-3.
